Selenocompound metabolism - Nisaea acidiphila
KEGG pathway naci00450
Organism: Nisaea acidiphila (Prokaryotes > Bacteria > Alphaproteobacteria > Nisaea)
Derived from the reference map by orthology, which does not show that the pathway is active here.
Class: Metabolism > Metabolism of other amino acids

[Reactions]
* L-Selenocysteine => L-Alanine + Hydrogen selenide. L-Selenocysteine + Reduced acceptor <=> Hydrogen selenide + L-Alanine + Acceptor (R03599, EC 4.4.1.16). Catalysed by cysteine desulfurase / selenocysteine lyase: NUH88_02485.
* Selenate => Adenylyl selenate. ATP + Selenate <=> Diphosphate + Adenylyl selenate (R04929, EC 2.7.7.4). Catalysed by bifunctional enzyme CysN/CysC: cysC (NUH88_20530); sulfate adenylyltransferase subunit 2: NUH88_20535.
* L-Selenocysteine => L-Selenocystathionine. O-Phosphorylhomoserine + L-Selenocysteine <=> L-Selenocystathionine + Orthophosphate (R04944, EC 2.5.1.48). Catalysed by cystathionine gamma-synthase: NUH88_21140.
* L-Selenocystathionine => Selenohomocysteine. L-Selenocystathionine + H2O <=> Selenohomocysteine + Ammonia + Pyruvate (R04941, EC 4.4.1.13). Catalysed by cysteine-S-conjugate beta-lyase: NUH88_00530, metC (NUH88_22045); cysteine-S-conjugate beta-lyase: NUH88_04460.
* Selenohomocysteine => L-Selenomethionine. Selenohomocysteine + 5-Methyltetrahydropteroyltri-L-glutamate <=> L-Selenomethionine + Tetrahydropteroyltri-L-glutamate (R09365, EC 2.1.1.13). Catalysed by 5-methyltetrahydrofolate--homocysteine methyltransferase: bmt (NUH88_04780), metH (NUH88_13390), NUH88_15530.
* L-Selenomethionine => Selenomethionyl-tRNA(Met). ATP + L-Selenomethionine + tRNA(Met) <=> AMP + Diphosphate + Selenomethionyl-tRNA(Met) (R04773, EC 6.1.1.10). Catalysed by methionyl-tRNA synthetase: metG (NUH88_00400).
* L-Selenocysteine => L-Selenocystathionine. O-Succinyl-L-homoserine + L-Selenocysteine <=> L-Selenocystathionine + Succinate (R04946, EC 2.5.1.48). Catalysed by cystathionine gamma-synthase: NUH88_21140.
* Selenite => Hydrogen selenide. Hydrogen selenide + 3 NADP+ + 3 H2O <=> Selenite + 3 NADPH + 5 H+ (R03596, EC 1.8.1.9). Catalysed by thioredoxin reductase (NADPH): trxB (NUH88_05115).
* Methylselenic acid => Methaneselenol. 2 NADPH + 2 H+ + Methylselenic acid <=> 2 NADP+ + 2 H2O + Methaneselenol (R09372, EC 1.8.1.9). Catalysed by thioredoxin reductase (NADPH): trxB.
